Organism: Pandoraea horticolens. Proteins placed by automatic annotation (unreviewed entries).

Member: 3-hydroxyisobutyrate dehydrogenase (EC 1.1.1.31). Genes: PHO31112_01927 (A0A5E4UBH8)
  3-hydroxy-2-methylpropanoate + NAD(+) = 2-methyl-3-oxopropanoate + NADH + H(+) [RHEA:17681]

Pathway: L-valine degradation (amino-acid degradation) in Pandoraea horticolens.
